Aromatic Compounds Degradation, B Ketoadipate pathway in Nostoc calcicola FACHB 389
Subsystem of EMBL GEMs Nostoc calcicola FACHB 389, a genome-scale metabolic model of Nostoc calcicola FACHB 389. It holds 5 reactions and 1 gene.
The model file names no subsystems; reactions are grouped by the subsystem or pathway that their identifiers have in BiGG, VMH, KEGG or MetaCyc, so a group may be only a fragment of its pathway.

- 3-Dehydroshikimate => H2O + 3,4-Dihydroxybenzoate in the cytosol. Dehydroshikimate dehydratase (EC 4.2.1.118), no gene assigned.
- O2 + 3,4-Dihydroxybenzoate => 2 H+ + Cis,cis-Butadiene-1,2,4-tricarboxylate in the cytosol. Protocatechuate 3 4 dioxygenase (EC 1.13.11.3), no gene assigned.
- H+ + Cis,cis-Butadiene-1,2,4-tricarboxylate => 4-Carboxymuconolactone in the cytosol. MUCCY kt (EC 5.5.1.2), no gene assigned.
- H+ + 4-Carboxymuconolactone => CO2 + 5-Oxo-4,5-dihydrofuran-2-acetate in the cytosol. 4CMLCL kt (EC 4.1.1.44), no gene assigned.
- H2O + 5-Oxo-4,5-dihydrofuran-2-acetate => H+ + 3-Oxoadipate in the cytosol. 3-oxoadipate enol-lactone hydrolase (EC 3.1.1.24), encoded by WP_073640678.1.